LPS lipid A biosynthesis in Proteus columbae

Class: Bacterial outer membrane biogenesis. Proteins placed by automatic annotation (unreviewed entries).

Member: UDP-N-acetylglucosamine diphosphorylase (EC 2.7.7.23); glucosamine-1-phosphate N-acetyltransferase (EC 2.3.1.157). Genes: glmU (F1325_18890, A0A6I7DEJ0)
  N-acetyl-alpha-D-glucosamine 1-phosphate + UTP + H(+) = UDP-N-acetyl-alpha-D-glucosamine + diphosphate [RHEA:13509]
  alpha-D-glucosamine 1-phosphate + acetyl-CoA = N-acetyl-alpha-D-glucosamine 1-phosphate + CoA + H(+) [RHEA:13725]
